Pathway: Selenocompound metabolism - Pseudomonas parafulva
KEGG pathway ppv00450
Organism: Pseudomonas parafulva (Prokaryotes > Bacteria > other Gammaproteobacteria > Pseudomonas)
Projected from a reference pathway through KEGG orthologs, so not all of it need apply to this organism.
Class: Metabolism > Metabolism of other amino acids

[Reactions]
* Hydrogen selenide => Selenophosphoric acid. ATP + Hydrogen selenide + H2O <=> AMP + Selenophosphoric acid + Orthophosphate (R03595, EC 2.7.9.3). Catalysed by selenide, water dikinase: NJ69_00875.
* L-Seryl-tRNA(Sec) + Selenophosphoric acid => L-Selenocysteinyl-tRNA(Sec). L-Seryl-tRNA(Sec) + Selenophosphoric acid <=> L-Selenocysteinyl-tRNA(Sec) + Orthophosphate (R08219, EC 2.9.1.1). Catalysed by L-seryl-tRNA(Ser) seleniumtransferase: NJ69_16100.
* Selenate => Adenylyl selenate. ATP + Selenate <=> Diphosphate + Adenylyl selenate (R04929, EC 2.7.7.4). Catalysed by bifunctional enzyme CysN/CysC: NJ69_13745; sulfate adenylyltransferase subunit 2: NJ69_13755.
* Se-Methyl-L-selenocysteine => Methaneselenol. Se-Methyl-L-selenocysteine + H2O <=> Pyruvate + Ammonia + Methaneselenol (R09366, EC 4.4.1.1). Catalysed by cystathionine gamma-lyase: NJ69_02870.
* Selenohomocysteine => L-Selenomethionine. Selenohomocysteine + 5-Methyltetrahydropteroyltri-L-glutamate <=> L-Selenomethionine + Tetrahydropteroyltri-L-glutamate (R09365, EC 2.1.1.13, 2.1.1.14). Catalysed by 5-methyltetrahydrofolate--homocysteine methyltransferase: NJ69_08885; 5-methyltetrahydropteroyltriglutamate--homocysteine methyltransferase: NJ69_19220.
* L-Selenomethionine => Methaneselenol. L-Selenomethionine + H2O <=> Methaneselenol + Ammonia + 2-Oxobutanoate (R04770, EC 4.4.1.1, 4.4.1.11). Catalysed by cystathionine gamma-lyase: NJ69_02870; methionine-gamma-lyase: NJ69_13735.
* L-Selenomethionine => Selenomethionyl-tRNA(Met). ATP + L-Selenomethionine + tRNA(Met) <=> AMP + Diphosphate + Selenomethionyl-tRNA(Met) (R04773, EC 6.1.1.10). Catalysed by methionyl-tRNA synthetase: metG (NJ69_02390).
